# Quorum sensing - Dactylosporangium vinaceum NRRL B-16297
KEGG pathway dvc02024
Organism: Dactylosporangium vinaceum NRRL B-16297 (Prokaryotes > Bacteria > Actinomycetota > Dactylosporangium)
Derived from the reference map by orthology, which does not show that the pathway is active here.
Class: Cellular Processes > Cellular community - prokaryotes

Genes:
  Dvina_43915: anthranilate synthase component I [K01657; EC 4.1.3.27]
  Dvina_06005: hypothetical protein [K18101; EC 2.4.1.-]
  Dvina_15290: 3-deoxy-7-phosphoheptulonate synthase [K01626; EC 2.5.1.54]
  Dvina_44455: 3-deoxy-7-phosphoheptulonate synthase class II [K01626; EC 2.5.1.54]
  Dvina_11065: chorismate-binding protein [K13063; EC 2.6.1.86]
  Dvina_40335: chorismate-binding protein [K13063; EC 2.6.1.86]
  Dvina_03975: PhzF family phenazine biosynthesis protein [K06998; EC 5.3.3.17]
  Dvina_22000: PhzF family phenazine biosynthesis protein [K06998; EC 5.3.3.17]
  Dvina_15730: response regulator transcription factor [K07667]
  Dvina_19015: response regulator [K07667]
  Dvina_19030: response regulator [K07667]
  Dvina_52890: response regulator [K07667]
  Dvina_16080: glutamate decarboxylase [K01580; EC 4.1.1.15]
  Dvina_28905: extracellular solute-binding protein [K02055]
  Dvina_28920: ABC transporter permease subunit [K02053]
  Dvina_28915: ABC transporter permease subunit [K02054]
  Dvina_28910: ABC transporter ATP-binding protein [K02052]
  Dvina_10915: ABC transporter substrate-binding protein [K01999]
  Dvina_12755: ABC transporter substrate-binding protein [K01999]
  Dvina_12860: ABC transporter substrate-binding protein [K01999]
  Dvina_15930: branched-chain amino acid ABC transporter substrate-binding protein [K01999]
  Dvina_21295: ABC transporter substrate-binding protein [K01999]
  Dvina_41210: ABC transporter substrate-binding protein [K01999]
  Dvina_42285: substrate-binding domain-containing protein [K01999]
  Dvina_42610: ABC transporter substrate-binding protein [K01999]
  Dvina_49450: ABC transporter substrate-binding protein [K01999]
  Dvina_51810: ABC transporter substrate-binding protein [K01999]
  Dvina_53095: ABC transporter substrate-binding protein [K01999]
  Dvina_06710: branched-chain amino acid ABC transporter permease [K01997]
  Dvina_21300: branched-chain amino acid ABC transporter permease [K01997]
  Dvina_24600: branched-chain amino acid ABC transporter permease [K01997]
  Dvina_42270: branched-chain amino acid ABC transporter permease [K01997]
  Dvina_42630: branched-chain amino acid ABC transporter permease [K01997]
  Dvina_06715: branched-chain amino acid ABC transporter permease [K01998]
  Dvina_24595: branched-chain amino acid ABC transporter permease [K01998]
  Dvina_42265: branched-chain amino acid ABC transporter permease [K01998]
  Dvina_42625: branched-chain amino acid ABC transporter permease [K01998]
  Dvina_51790: ATP-binding cassette domain-containing protein [K01995]
  Dvina_06700: ABC transporter ATP-binding protein [K01995]
  Dvina_10925: ABC transporter ATP-binding protein [K01995]
  Dvina_21310: ATP-binding cassette domain-containing protein [K01995]
  Dvina_24605: ATP-binding cassette domain-containing protein [K01995]
  Dvina_42280: ABC transporter ATP-binding protein [K01995]
  Dvina_42620: ABC transporter ATP-binding protein [K01995]
  Dvina_06695: ABC transporter ATP-binding protein [K01996]
  Dvina_10930: ABC transporter ATP-binding protein [K01996]
  Dvina_12865: ATP-binding cassette domain-containing protein [K01996]
  Dvina_21315: ATP-binding cassette domain-containing protein [K01996]
  Dvina_42275: ABC transporter ATP-binding protein [K01996]
  Dvina_42615: ABC transporter ATP-binding protein [K01996]
  Dvina_26670: pectate lyase [K01728; EC 4.2.2.2]
  Dvina_33205: RICIN domain-containing protein [K01051; EC 3.1.1.11]
  Dvina_38710: polysaccharide lyase family 1 protein [K01728; EC 4.2.2.2]
  Dvina_03745: AMP-binding protein [K01897; EC 6.2.1.3]
  Dvina_06705: AMP-binding protein [K01897; EC 6.2.1.3]
  Dvina_12725: AMP-binding protein [K01897; EC 6.2.1.3]
  Dvina_21660: long-chain fatty acid--CoA ligase [K01897; EC 6.2.1.3]
  Dvina_37700: acyl--CoA ligase [K01897; EC 6.2.1.3]
  Dvina_43965: long-chain fatty acid--CoA ligase [K01897; EC 6.2.1.3]
  Dvina_44630: long-chain fatty acid--CoA ligase [K01897; EC 6.2.1.3]
  Dvina_02970: Crp/Fnr family transcriptional regulator [K10914]
  Dvina_36570: Crp/Fnr family transcriptional regulator [K10914]
  Dvina_39000: Crp/Fnr family transcriptional regulator [K10914]
  Dvina_39005: Crp/Fnr family transcriptional regulator [K10914]
  Dvina_44580: Crp/Fnr family transcriptional regulator [K10914]
  Dvina_13110: cellulase family glycosylhydrolase [K01218; EC 3.2.1.78]
  Dvina_17945: cellulose binding domain-containing protein [K01218; EC 3.2.1.78]
  Dvina_21285: cellulase family glycosylhydrolase [K01218; EC 3.2.1.78]
  Dvina_38960: cellulase family glycosylhydrolase [K01218; EC 3.2.1.78]
  Dvina_45420: cellulase family glycosylhydrolase [K01218; EC 3.2.1.78]
  Dvina_45445: cellulase family glycosylhydrolase [K01218; EC 3.2.1.78]
  Dvina_41370: GTP cyclohydrolase II [K01497; EC 3.5.4.25]
  ribD (Dvina_41990): bifunctional diaminohydroxyphosphoribosylaminopyrimidine deaminase/5-amino-6-(5-phosphoribosylamino)uracil reductase RibD [K11752; EC 3.5.4.26, 1.1.1.193]
  Dvina_25565: ABC transporter substrate-binding protein [K15580]
  Dvina_20720: ABC transporter ATP-binding protein [K15583]
  Dvina_39055: ABC transporter ATP-binding protein [K15583]
  Dvina_41025: ABC transporter ATP-binding protein [K10823]
  Dvina_20725: ABC transporter ATP-binding protein [K10823]
  Dvina_11640: ABC transporter substrate-binding protein [K02035]
  Dvina_13635: ABC transporter substrate-binding protein [K02035]
  Dvina_18145: ABC transporter substrate-binding protein [K02035]
  Dvina_18210: ABC transporter substrate-binding protein [K02035]
  Dvina_18295: ABC transporter substrate-binding protein [K02035]
  Dvina_18325: hypothetical protein [K02035]
  Dvina_18490: ABC transporter substrate-binding protein [K02035]
  Dvina_19435: ABC transporter substrate-binding protein [K02035]
  Dvina_20715: ABC transporter substrate-binding protein [K02035]
  Dvina_23950: ABC transporter substrate-binding protein [K02035]
  Dvina_27840: ABC transporter substrate-binding protein [K02035]
  Dvina_28345: ABC transporter substrate-binding protein [K02035]
  Dvina_35710: ABC transporter substrate-binding protein [K02035]
  Dvina_37745: ABC transporter substrate-binding protein [K02035]
  Dvina_39070: ABC transporter substrate-binding protein [K02035]
  Dvina_41020: ABC transporter substrate-binding protein [K02035]
  Dvina_11635: ABC transporter permease [K02033]
  Dvina_18150: ABC transporter permease [K02033]
  Dvina_18215: ABC transporter permease [K02033]
  Dvina_18310: ABC transporter permease [K02033]
  Dvina_18330: ABC transporter permease [K02033]
  Dvina_18495: ABC transporter permease [K02033]
  Dvina_19440: ABC transporter permease [K02033]
  Dvina_20735: ABC transporter permease [K02033]
  Dvina_27830: ABC transporter permease [K02033]
  Dvina_28350: ABC transporter permease [K02033]
  Dvina_37740: ABC transporter permease [K02033]
  Dvina_39065: ABC transporter permease [K02033]
  Dvina_41015: ABC transporter permease [K02033]
  Dvina_11645: ABC transporter permease [K02034]
  Dvina_18155: ABC transporter permease [K02034]
  Dvina_18220: ABC transporter permease [K02034]
  Dvina_18305: ABC transporter permease [K02034]
  Dvina_18335: ABC transporter permease [K02034]
  Dvina_18500: ABC transporter permease [K02034]
  Dvina_19445: ABC transporter permease [K02034]
  Dvina_20730: ABC transporter permease [K02034]
  Dvina_27825: ABC transporter permease [K02034]
  Dvina_28355: ABC transporter permease [K02034]
  Dvina_37735: ABC transporter permease [K02034]
  Dvina_39060: ABC transporter permease [K02034]
  Dvina_41010: ABC transporter permease [K02034]
  Dvina_11630: ABC transporter ATP-binding protein [K02031]
  Dvina_18160: ABC transporter ATP-binding protein [K02031]
  Dvina_18225: ABC transporter ATP-binding protein [K02031]
  Dvina_18300: ABC transporter ATP-binding protein [K02031]
  Dvina_18340: ABC transporter ATP-binding protein [K02031]
  Dvina_18505: ABC transporter ATP-binding protein [K02031]
  Dvina_19450: ABC transporter ATP-binding protein [K02031]
  Dvina_27820: ABC transporter ATP-binding protein [K02031]
  Dvina_28360: ABC transporter ATP-binding protein [K02031]
  Dvina_37730: ABC transporter ATP-binding protein [K02031]
  Dvina_11625: dipeptide ABC transporter ATP-binding protein [K02032]
  Dvina_27835: ABC transporter ATP-binding protein [K02032]
  Dvina_39050: ATP-binding cassette domain-containing protein [K02032]
  Dvina_11285: YidC/Oxa1 family membrane protein insertase [K03217]
  yidC (Dvina_53865): membrane protein insertase YidC [K03217]
  Dvina_19840: S8 family peptidase [K14645; EC 3.4.21.-]
  secE (Dvina_49905): preprotein translocase subunit SecE [K03073]
  secG (Dvina_10105): preprotein translocase subunit SecG [K03075]
  secY (Dvina_49720): preprotein translocase subunit SecY [K03076]
  yajC (Dvina_42225): preprotein translocase subunit YajC [K03210]
  secA2 (Dvina_12210): accessory Sec system translocase SecA2 [K03070; EC 7.4.2.8]
  secA (Dvina_48485): preprotein translocase subunit SecA [K03070; EC 7.4.2.8]
  ftsY (Dvina_08260): signal recognition particle-docking protein FtsY [K03110]
  ffh (Dvina_08285): signal recognition particle protein [K03106; EC 3.6.5.4]
  Dvina_39680: phospholipase C, phosphocholine-specific [K01114; EC 3.1.4.3]
